L-methionine biosynthesis via salvage pathway in Tuber aestivum

Class: Amino-acid biosynthesis. Proteins placed by automatic annotation (unreviewed entries).

Sub-pathway: S-methyl-5-thio-alpha-D-ribose 1-phosphate from S-methyl-5'-thioadenosine (phosphorylase route)
Step 1 of 1: S-methyl-5'-thioadenosine phosphorylase (EC 2.4.2.28). Genes: GSTUAT00002910001 (A0A292Q1Z5)
  S-methyl-5'-thioadenosine + phosphate = 5-(methylsulfanyl)-alpha-D-ribose 1-phosphate + adenine [RHEA:11852]

Sub-pathway: L-methionine from S-methyl-5-thio-alpha-D-ribose 1-phosphate
Step 1 of 6: S-methyl-5-thioribose-1-phosphate isomerase (EC 5.3.1.23). Genes: MRI1 (GSTUAT00002131001, A0A292Q4X6)
  5-(methylsulfanyl)-alpha-D-ribose 1-phosphate = 5-(methylsulfanyl)-D-ribulose 1-phosphate [RHEA:19989]
Step 2 of 6: methylthioribulose 1-phosphate dehydratase (EC 4.2.1.109). Genes: MDE1 (GSTUAT00009142001, A0A292PJJ4)
  5-(methylsulfanyl)-D-ribulose 1-phosphate = 5-methylsulfanyl-2,3-dioxopentyl phosphate + H2O [RHEA:15549]
Step 5 of 6: acireductone dioxygenase (Fe(2+)-requiring) (EC 1.13.11.54); acireductone dioxygenase (Ni(2+)-requiring) (EC 1.13.11.53). Genes: ADI1 (GSTUAT00006378001, A0A292PS35)
  1,2-dihydroxy-5-(methylsulfanyl)pent-1-en-3-one + O2 = 4-methylsulfanyl-2-oxobutanoate + formate + 2 H(+) [RHEA:24504]
  1,2-dihydroxy-5-(methylsulfanyl)pent-1-en-3-one + O2 = 3-(methylsulfanyl)propanoate + CO + formate + 2 H(+) [RHEA:14161]
